Organism: Solanum lycopersicum
Source: MapMan bin assignment (MapMan store resource 539)

Genes assigned to this bin (3):
- LOC101244877 (E3 SUMO-protein ligase SIZ1-like)
- SIZ1 (E3 SUMO-protein ligase SIZ1)
- Solyc06g010100

MapMan bin: Protein homeostasis > ubiquitin-proteasome system > ubiquitin-fold protein conjugation > SUMO conjugation (sumoylation) > SUMO E3 ligase activities > E3 ligase (SIZ1)
Identifier: 19.2.2.2.4.1
Parent bin: Protein homeostasis > ubiquitin-proteasome system > ubiquitin-fold protein conjugation > SUMO conjugation (sumoylation) > SUMO E3 ligase activities
